L-serine biosynthesis in Acaryochloris marina MBIC11017

Class: Amino-acid biosynthesis. Proteins placed by automatic annotation (unreviewed entries).

Sub-pathway: L-serine from 3-phospho-D-glycerate
Step 1 of 3: phosphoglycerate dehydrogenase (EC 1.1.1.95); 2-oxoglutarate reductase (EC 1.1.1.399). Genes: serA (AM1_1274, B0C571)
  (2R)-3-phosphoglycerate + NAD(+) = 3-phosphooxypyruvate + NADH + H(+) [RHEA:12641]
  (R)-2-hydroxyglutarate + NAD(+) = 2-oxoglutarate + NADH + H(+) [RHEA:49612]
Step 2 of 3: phosphoserine transaminase (EC 2.6.1.52). Genes: AM1_2154 (B0BZV8)
  O-phospho-L-serine + 2-oxoglutarate = 3-phosphooxypyruvate + L-glutamate [RHEA:14329]
